KBase model GCF_000022305.1: Histidine metabolism
Organism: [Acidovorax] ebreus TPSY
12 reactions and 14 genes.
The model file names no subsystems; reactions are grouped by the subsystem or pathway that their identifiers have in BiGG, VMH, KEGG or MetaCyc, so a group may be only a fragment of its pathway.

1. 5-Amino-2-oxopentanoate:2-oxoglutarate aminotransferase, EC 2.6.1.9
   2-Oxoglutarate + L-histidinol-phosphate <=> L-Glutamate + imidazole acetol-phosphate  (cytosol)
   Genes: DTPSY_RS03600

2. N-Formyl-L-glutamate amidohydrolase, EC 3.5.1.68
   H2O + N-Formyl-L-glutamate <=> L-Glutamate + Formate  (cytosol)
   Genes: DTPSY_RS10235

3. 1-(5-phospho-D-ribosyl)-ATP:diphosphate phospho-alpha-D-ribosyl-transferase, EC 2.4.2.17
   ATP + PRPP => PPi + H+ + Phosphoribosyl-ATP  (cytosol)
   Genes: DTPSY_RS03585 or DTPSY_RS05475

4. Phosphoribosyl-ATP pyrophosphohydrolase, EC 3.6.1.31
   H2O + Phosphoribosyl-ATP => PPi + 2 H+ + Phosphoribosyl-AMP  (cytosol)
   Genes: DTPSY_RS03655 and DTPSY_RS03650

5. 1-(5-phospho-D-ribosyl)-AMP 1,6-hydrolase, EC 3.5.4.19
   H2O + Phosphoribosyl-AMP <=> phosphoribosylformiminoaicar-phosphate  (cytosol)
   Genes: DTPSY_RS03655 and DTPSY_RS03650

6. N-(5'-Phospho-D-ribosylformimino)-5-amino-1- (5''-phospho-D-ribosyl)-4-imidazolecarboxamide ketol-isomerase, EC 5.3.1.16
   H+ + phosphoribosylformiminoaicar-phosphate <=> phosphoribulosylformimino-AICAR-phosphate  (cytosol)
   Genes: DTPSY_RS03615

7. Imidazole-glycerol-3-phosphate synthase, EC 2.4.2.-, 4.1.3.-, 4.3.2.10
   L-Glutamine + phosphoribulosylformimino-AICAR-phosphate => L-Glutamate + 2 H+ + D-erythro-imidazol-glycerol-phosphate + AICAR  (cytosol)
   Genes: DTPSY_RS03610 and DTPSY_RS03645

8. D-erythro-1-(Imidazol-4-yl)glycerol 3-phosphate hydro-lyase, EC 4.2.1.19
   D-erythro-imidazol-glycerol-phosphate => H2O + imidazole acetol-phosphate  (cytosol)
   Genes: DTPSY_RS03605

9. L-Histidinol-phosphate phosphohydrolase, EC 3.1.3.15
   H2O + L-histidinol-phosphate => Phosphate + L-Histidinol  (cytosol)
   Genes: DTPSY_RS02695

10. L-Histidinol:NAD+ oxidoreductase, EC 1.1.1.23
   NAD + L-Histidinol <=> NADH + H+ + L-Histidinal  (cytosol)
   Genes: DTPSY_RS03590

11. L-Histidinal:NAD+ oxidoreductase, EC 1.1.1.23
   H2O + NAD + L-Histidinal => NADH + 2 H+ + L-Histidine  (cytosol)
   Genes: DTPSY_RS03590

12. Imidazole acetaldehyde:NAD+ oxidoreductase, EC 1.2.1.3
   H2O + NAD + Imidazole acetaldehyde => NADH + 2 H+ + 4-Imidazoleacetate  (cytosol)
   Genes: DTPSY_RS09875 and DTPSY_RS08510

Genes: DTPSY_RS03600, DTPSY_RS03585, DTPSY_RS05475, DTPSY_RS02695, DTPSY_RS03590, DTPSY_RS10235, DTPSY_RS03655, DTPSY_RS03650, DTPSY_RS03615, DTPSY_RS03610, DTPSY_RS03645, DTPSY_RS09875, DTPSY_RS08510, DTPSY_RS03605